Solute transport > carrier-mediated transport > APC superfamily > AAAP family > amino acid transporter (LHT)
Capsicum annuum, MapMan bin assignment (PLAZA 5.0)

Identifier: 24.2.3.4.2
Parent bin: Solute transport > carrier-mediated transport > APC superfamily > AAAP family

Genes assigned to this bin (13):
CAN.G1235.27, CAN.G1965.11, CAN.G2062.2, CAN.G311.101, CAN.G352.48, CAN.G371.82, CAN.G45.2, CAN.G473.70, CAN.G473.71, CAN.G473.72, CAN.G644.21, CAN.G674.41, CAN.G786.1
